A KEGG organism pathway
Organism: Montipora foliosa (Eukaryotes > Animals > other Eumetazoa > Cnidarians)
Derived from the reference map by orthology, which does not show that the pathway is active here.
Only part of this genome's gene assignments is listed here.

## Reactions
- Phenylpyruvate <=> L-Phenylalanine. L-Phenylalanine + 2-Oxoglutarate <=> Phenylpyruvate + L-Glutamate (R00694, EC 2.6.1.1, 2.6.1.5). Catalysed by tyrosine aminotransferase: 138008302; aspartate aminotransferase, cytoplasmic: 138007002; aspartate aminotransferase, mitochondrial: 137978996.
- 3-(4-Hydroxyphenyl)pyruvate <=> L-Tyrosine. L-Tyrosine + 2-Oxoglutarate <=> 3-(4-Hydroxyphenyl)pyruvate + L-Glutamate (R00734, EC 2.6.1.1, 2.6.1.5). Catalysed by tyrosine aminotransferase: 138008302; aspartate aminotransferase, cytoplasmic: 138007002; aspartate aminotransferase, mitochondrial: 137978996.
- L-Phenylalanine => L-Tyrosine. Tetrahydrobiopterin + L-Phenylalanine + Oxygen <=> Dihydrobiopterin + L-Tyrosine + H2O (R01795, EC 1.14.16.1). Catalysed by phenylalanine-4-hydroxylase: 138007194.

Name of this pathway: Phenylalanine, tyrosine and tryptophan biosynthesis - Montipora foliosa
KEGG pathway mfoo00400
Class: Metabolism > Amino acid metabolism
